L-phenylalanine degradation in Pseudohoeflea suaedae

Class: Amino-acid degradation. Proteins placed by automatic annotation (unreviewed entries).

Other members. Genes: fahA (E2A64_16015, A0A4R5PIY4)
